Organism: Solanum pennellii
Source: SpennelliiCyc enzyme list, placed on PMN pathways by enzyme name (computationally predicted pathway/genome database)

Steps:
1. α-D-glucose 6-phosphate <=> β-D-fructofuranose 6-phosphate (EC 5.3.1.9)
   enzyme: glucose-6-phosphate isomerase, encoded by Sopen00g007090, Sopen04g030080, Sopen12g006150
2. β-D-fructofuranose 6-phosphate <=> D-mannopyranose 6-phosphate (EC 5.3.1.8)
   enzyme: mannose-6-phosphate isomerase, encoded by Sopen02g014290, Sopen02g030780, Sopen06g020210
3. D-mannopyranose 6-phosphate => α-D-mannose 1-phosphate (EC 5.4.2.8)
   enzyme: phosphomannomutase, encoded by Sopen08g004500, Sopen04g001040, Sopen05g022920, Sopen05g027620, Sopen05g028080
4. H+ + α-D-mannose 1-phosphate + GTP => GDP-α-D-mannose + diphosphate (EC 2.7.7.13)
   enzyme: mannose-1-phosphate guanylyltransferase, encoded by Sopen09g005970, Sopen03g032840

Genes (13): Sopen00g007090, Sopen04g030080, Sopen12g006150, Sopen02g014290, Sopen02g030780, Sopen06g020210, Sopen08g004500, Sopen04g001040, Sopen05g022920, Sopen05g027620, Sopen05g028080, Sopen09g005970, Sopen03g032840

The pathway described above is: GDP-mannose biosynthesis

Identifier: PWY-5659
Pathway class: GDP-sugar Biosynthesis
Linked pathways: GDP-α-D-mannose -> GDP-L-fucose biosynthesis I (from GDP-D-mannose)
Evidence in the reference record: experimental

Summary (from the reference record of this pathway):
General Information: Most of the carbon fixed by higher plants is used in the the synthesis of the cell wall. In addition, smaller amounts are also incorporated into a variety of glycosylated molecules, such as glycoproteins, proteoglycans and glycolipids. The enzymes involved in the synthesis of these molecules are known as glycosyltransferases, which utilize nucleoside 5'-diphospho-sugars (also known as or NTP-sugars, sugar nucleotides or nucleotide sugars) as donor substrates. Two of the major points of synthesis of NTP-sugars are the synthesis of UDP-D-glucose and GDP-α-D-mannose, from which most other NTP-sugars are derived. GDP-α-D-mannose is synthesized from α-D-mannose 1-phosphate and GTP by a GDP-mannose pyrophosphorylase. GDP-mannose is a precursor for a number of other GDP-sugars including GDP-L-fucose and GDP-β-L-galactose, the latter being involved in ascorbic acid (vitamin C) biosynthesis (see L-ascorbate biosynthesis I (L-galactose pathway)). Furthermore, GDP-mannose is important for the addition of mannose residues to cell wall molecules [PMID 11226227], as well as a precursor of GDP-fucose (see GDP-L-fucose biosynthesis I (from GDP-D-mannose)), which is used to add fucose residues [PMID 10373113, 11226227].
